Polyketide sugar unit biosynthesis - Persicobacter psychrovividus
KEGG pathway ppsv00523
Organism: Persicobacter psychrovividus (Prokaryotes > Bacteria > Bacteroidota > Persicobacter)
Derived from the reference map by orthology, which does not show that the pathway is active here.
Class: Metabolism > Metabolism of terpenoids and polyketides

dTDP-L-Rha biosynthesis, Glc-1P => dTDP-L-Rha (module M00793, complete in this genome):
1) D-Glucose 1-phosphate => dTDP-glucose. dTTP + D-Glucose 1-phosphate <=> Diphosphate + dTDP-glucose (R02328, EC 2.7.7.24). Catalysed by glucose-1-phosphate thymidylyltransferase: PEPS_02450, rfbA_1 (PEPS_03160), rfbA_2 (PEPS_22980).
2) dTDP-glucose => dTDP-4-oxo-6-deoxy-D-glucose. dTDP-glucose <=> dTDP-4-oxo-6-deoxy-D-glucose + H2O (R06513, EC 4.2.1.46). Catalysed by dTDP-glucose 4,6-dehydratase: PEPS_03140, rfbB_1 (PEPS_03150), rmlB (PEPS_22950).
3) dTDP-4-oxo-6-deoxy-D-glucose <=> dTDP-4-dehydro-beta-L-rhamnose (R06514, EC 5.1.3.13). Catalysed by dTDP-4-dehydrorhamnose 3,5-epimerase: PEPS_22970, rfbC (PEPS_24050), rmlC (PEPS_39490), wbcA (PEPS_39500).
4) dTDP-4-dehydro-beta-L-rhamnose => dTDP-L-rhamnose. dTDP-L-rhamnose + NADP+ <=> dTDP-4-dehydro-beta-L-rhamnose + NADPH + H+ (R02777, EC 1.1.1.133). Catalysed by dTDP-4-dehydrorhamnose reductase: PEPS_04890, PEPS_22960, rfbD (PEPS_40740).

Modules complete in this genome:
  dTDP-L-Rha biosynthesis, Glc-1P => dTDP-L-Rha (M00793)
